Organism: Cupriavidus cauae. Proteins placed by automatic annotation (unreviewed entries).

Sub-pathway: lipid IV(A) from (3R)-3-hydroxytetradecanoyl-[acyl-carrier-protein] and UDP-N-acetyl-alpha-D-glucosamine
Step 1 of 6: acyl-[acyl-carrier-protein]--UDP-N-acetylglucosamine O-acyltransferase (EC 2.3.1.129). Genes: lpxA (F1599_00405, A0A5M8BEI7)
  a (3R)-hydroxyacyl-[ACP] + UDP-N-acetyl-alpha-D-glucosamine = a UDP-3-O-[(3R)-3-hydroxyacyl]-N-acetyl-alpha-D-glucosamine + holo-[ACP] [RHEA:67812]
Step 2 of 6: UDP-3-O-acyl-N-acetylglucosamine deacetylase (EC 3.5.1.108). Genes: lpxC (F1599_02255, A0A5M8B7W7)
  a UDP-3-O-[(3R)-3-hydroxyacyl]-N-acetyl-alpha-D-glucosamine + H2O = a UDP-3-O-[(3R)-3-hydroxyacyl]-alpha-D-glucosamine + acetate [RHEA:67816]
Step 4 of 6: UDP-2,3-diacylglucosamine diphosphatase (EC 3.6.1.54). Genes: lpxH (F1599_01325, A0A5M8BFC0)
  UDP-2-N,3-O-bis[(3R)-3-hydroxytetradecanoyl]-alpha-D-glucosamine + H2O = 2-N,3-O-bis[(3R)-3-hydroxytetradecanoyl]-alpha-D-glucosaminyl 1-phosphate + UMP + 2 H(+) [RHEA:25213]
Step 6 of 6: tetraacyldisaccharide 4'-kinase (EC 2.7.1.130). Genes: lpxK (F1599_00595, A0A5M8BE58)
  a lipid A disaccharide + ATP = a lipid IVA + ADP + H(+) [RHEA:67840]

Pathway: lipid IV(A) biosynthesis (glycolipid biosynthesis) in Cupriavidus cauae.
